One subsystem of 16bestgem Pylaiella littoralis, a genome-scale metabolic model of Pylaiella littoralis: 3 reactions and 5 genes.

reaction | equation | compartment | EC | gene rule | PMID
glutamate formimidoyltransferase | N-formimino-L-glutamate + a tetrahydrofolate => 5-formimidoyltetrahydrofolate + L-glutamate | cytosol | - | P_littoralis_Contig4_219_1 | -
formimidoyltetrahydrofolate cyclodeaminase | 5-formimidoyltetrahydrofolate + 2 H+ <=> ammonium + a 5,10-methenyltetrahydrofolate | cytosol | - | P_littoralis_Contig4_219_1 | -
5,10-Methenyltetrahydrofolate 5-hydrolase(decyclizing) | a 5,10-methenyltetrahydrofolate + H2O <=> an N10-formyltetrahydrofolate + H+ | cytosol | - | (P_littoralis_Contig62_49_1) or (P_littoralis_Contig304_7_2) or (P_littoralis_Contig293_5_1) or (P_littoralis_Contig57_160_17) | -

Subsystem: L-histidine degradation III